EMBL GEMs Aquabacterium parvum B6: Glycine and Serine Metabolism
Organism: Aquabacterium parvum B6
8 reactions and 12 genes.
The model file names no subsystems; reactions are grouped by the subsystem or pathway that their identifiers have in BiGG, VMH, KEGG or MetaCyc, so a group may be only a fragment of its pathway.

1. D-serine dehydrogenase
   NADP+ + D-Serine ⇌ 2-Aminomalonate semialdehyde + H+ + NADPH  (cytosol)
   Genes: WP_058088655.1

2. L-serine dehydrogenase, EC 1.1.1.276
   NADP+ + L-Serine ⇌ 2-Aminomalonate semialdehyde + H+ + NADPH  (cytosol)
   Genes: WP_058087262.1 or WP_058088655.1

3. Phosphoglycerate dehydrogenase, EC 1.1.1.95
   3-Phospho-D-glycerate + NAD+ → 3-Phosphohydroxypyruvate + H+ + NADH  (cytosol)
   Genes: WP_058085979.1 or WP_058086501.1

4. Phosphoserine transaminase, EC 2.6.1.52
   3-Phosphohydroxypyruvate + L-Glutamate → 2-Oxoglutarate + O-Phospho-L-serine  (cytosol)
   Genes: WP_058088083.1

5. Phosphoserine phosphatase (L-serine), EC 3.1.3.3
   H2O + O-Phospho-L-serine → Phosphate + L-Serine  (cytosol)
   Genes: WP_058085919.1 or WP_058088259.1 or WP_058089112.1

6. Glycine hydroxymethyltransferase, reversible, EC 2.1.2.1
   L-Serine + 5,6,7,8-Tetrahydrofolate ⇌ Glycine + H2O + 5,10-Methylenetetrahydrofolate  (cytosol)
   Genes: WP_058088579.1

7. Glycine C-acetyltransferase, EC 2.3.1.37
   Acetyl-CoA + Glycine ⇌ L-2-Amino-3-oxobutanoate + CoA  (cytosol)
   Genes: WP_083506164.1

8. L-serine deaminase, EC 4.3.1.19
   L-Serine → Ammonium + Pyruvate  (cytosol)
   Genes: WP_058086700.1 or WP_083506244.1

Genes: WP_058088655.1, WP_058088579.1, WP_083506164.1, WP_058087262.1, WP_058085979.1, WP_058086501.1, WP_058088083.1, WP_058085919.1, WP_058088259.1, WP_058089112.1, WP_058086700.1, WP_083506244.1